One subsystem of EMBL GEMs Bibersteinia trehalosi USDA ARS USMARC 192, a genome-scale metabolic model of Bibersteinia trehalosi USDA ARS USMARC 192: 24 reactions and 25 genes.
The model file names no subsystems; reactions are grouped by the subsystem or pathway that their identifiers have in BiGG, VMH, KEGG or MetaCyc, so a group may be only a fragment of its pathway.

- 2 H+ [cytosol] + 0.5 O2 [cytosol] + Ubiquinol-8 [cytosol] → H2O [cytosol] + Ubiquinone-8 [cytosol] + 2 H+ [extracellular space]. Cytochrome oxidase bd (ubiquinol-8: 2 protons), encoded by WP_015432260.1 and WP_015432261.1.
- 2 H+ [cytosol] + 0.5 O2 [cytosol] + Ubiquinol-8 [cytosol] → H2O [cytosol] + Ubiquinone-8 [cytosol] + 2 H+ [periplasm]. Cytochrome oxidase bd (ubiquinol-8: 2 protons) (periplasm), encoded by WP_015432260.1 and WP_015432261.1.
- Formate [cytosol] + 3 H+ [cytosol] + Ubiquinone-8 [cytosol] → CO2 [cytosol] + Ubiquinol-8 [cytosol] + 2 H+ [extracellular space]. Formate dehydrogenase (quinone-8: 2 protons) (EC 1.2.2.1), encoded by WP_015432464.1 and WP_015432465.1 and WP_015432466.1.
- 2 H+ [cytosol] + Ubiquinone-8 [cytosol] + Formate [periplasm] → Ubiquinol-8 [cytosol] + CO2 [periplasm] + H+ [periplasm]. Formate dehydrogenase (quinone-8) (periplasm), encoded by (WP_015432464.1 and WP_015432465.1) or (WP_015432464.1 and WP_015432466.1) or (WP_015432464.1 and WP_015432465.1 and WP_015432466.1) or (WP_015432464.1 and WP_015432465.1 and WP_025267076.1).
- 2 H+ [cytosol] + Ubiquinone-8 [cytosol] + Formate [periplasm] → CO2 [cytosol] + Ubiquinol-8 [cytosol] + H+ [periplasm]. Formate dehydrogenase (quinone-8) (periplasm) (EC 1.2.2.1), encoded by WP_015432464.1 and WP_015432465.1 and WP_015432466.1.
- Fumarate + Ubiquinol-8 → Ubiquinone-8 + Succinate in the cytosol. Fumarate reductase, encoded by WP_015431766.1 and WP_015431767.1 and WP_015431768.1 and WP_015431769.1.
- Glycerol 3-phosphate + Ubiquinone-8 → Dihydroxyacetone phosphate + Ubiquinol-8 in the cytosol. Glycerol-3-phosphate dehydrogenase (ubiquinone-8), encoded by (WP_015433119.1 and WP_015433120.1) or (WP_015433118.1 and WP_015433119.1 and WP_015433120.1).
- D-Lactate + Ubiquinone-8 → Pyruvate + Ubiquinol-8 in the cytosol. D-lactate dehydrogenase, encoded by WP_015432532.1.
- L-Lactate + Ubiquinone-8 → Pyruvate + Ubiquinol-8 in the cytosol. L-Lactate dehydrogenase (ubiquinone) (EC 1.1.2.3), encoded by WP_015431499.1 or (WP_015432717.1 and WP_015432718.1 and WP_015432719.1).
- NAD+ + NADPH → NADH + NADP+ in the cytosol. NAD transhydrogenase (EC 1.6.1.3), encoded by WP_015432867.1 and WP_015432868.1.
- NADH [cytosol] + NADP+ [cytosol] + 2 H+ [extracellular space] → 2 H+ [cytosol] + NAD+ [cytosol] + NADPH [cytosol]. NAD(P) transhydrogenase (EC 1.6.1.1), encoded by WP_015432867.1 and WP_015432868.1.
- NADH [cytosol] + NADP+ [cytosol] + 2 H+ [periplasm] → 2 H+ [cytosol] + NAD+ [cytosol] + NADPH [cytosol]. NAD(P) transhydrogenase (periplasm) (EC 1.6.1.1), encoded by WP_015432867.1 and WP_015432868.1.
- H+ + NADPH + Oxidized thioredoxin → NADP+ + Reduced thioredoxin in the cytosol. Thioredoxin reductase (NADPH) (EC 1.8.1.9), encoded by WP_015432093.1 or WP_015432951.1 or (WP_015431480.1 and WP_015432093.1) or (WP_015432093.1 and WP_015432951.1).
- 2 H+ [cytosol] + Menaquinol 8 [cytosol] + 0.5 O2 [cytosol] → H2O [cytosol] + Menaquinone 8 [cytosol] + 2 H+ [periplasm]. Cytochrome oxidase bd (menaquinol-8: 2 protons) (periplasm), encoded by WP_015432260.1 and WP_015432261.1.
- Formate [cytosol] + 3 H+ [cytosol] + Menaquinone 8 [cytosol] → CO2 [cytosol] + Menaquinol 8 [cytosol] + 2 H+ [extracellular space]. Formate Dehydrogenase (menaquinone-8: 2 protons) (EC 1.2.2.1), encoded by WP_015432464.1 and WP_015432465.1 and WP_015432466.1.
- Menaquinol 8 [cytosol] + Dimethyl sulfoxide [extracellular space] → Menaquinone 8 [cytosol] + Dimethyl sulfide [extracellular space] + H2O [extracellular space]. Dimethyl sulfoxide reductase (Menaquinol 8), encoded by WP_015432577.1 and WP_015432581.1.
- 2 H+ [cytosol] + Menaquinone 8 [cytosol] + Formate [periplasm] → Menaquinol 8 [cytosol] + CO2 [periplasm] + H+ [periplasm]. Formate Dehydrogenase (menaquinone-8) (periplasm), encoded by (WP_015432464.1 and WP_015432465.1) or (WP_015432464.1 and WP_015432465.1 and WP_015432466.1) or (WP_015432464.1 and WP_015432465.1 and WP_025267076.1).
- Menaquinol 8 [cytosol] + H+ [extracellular space] + Trimethylamine N-oxide [extracellular space] → Menaquinone 8 [cytosol] + H2O [extracellular space] + Trimethylamine [extracellular space]. Trimethylamine N-oxide reductase (menaquinol 8), encoded by WP_015432577.1 and WP_015432581.1.
- 2 H+ [cytosol] + Menaquinone 8 [cytosol] + Formate [periplasm] → CO2 [cytosol] + Menaquinol 8 [cytosol] + H+ [periplasm]. Formate Dehydrogenase (menaquinone-8) (periplasm) (EC 1.2.2.1), encoded by WP_015432464.1 and WP_015432465.1 and WP_015432466.1.
- Glycerol 3-phosphate + Menaquinone 8 → Dihydroxyacetone phosphate + Menaquinol 8 in the cytosol. Glycerol-3-phosphate dehydrogenase (menaquinone-8), encoded by (WP_015433119.1 and WP_015433120.1) or (WP_015433118.1 and WP_015433119.1 and WP_015433120.1).
- L-Lactate + Menaquinone 8 → Menaquinol 8 + Pyruvate in the cytosol. L-Lactate dehydrogenase (menaquinone) (EC 1.1.2.3), encoded by WP_015431499.1 or (WP_015432717.1 and WP_015432718.1 and WP_015432719.1).
- 2-Demethylmenaquinol 8 [cytosol] + Dimethyl sulfoxide [extracellular space] → 2-Demethylmenaquinone 8 [cytosol] + Dimethyl sulfide [extracellular space] + H2O [extracellular space]. Dimethyl sulfoxide reductase (Demethylmenaquinol 8), encoded by WP_015432577.1 and WP_015432581.1.
- 2-Demethylmenaquinone 8 + Glycerol 3-phosphate → 2-Demethylmenaquinol 8 + Dihydroxyacetone phosphate in the cytosol. Glycerol-3-phosphate dehydrogenase (demethylmenaquinone-8) (EC 1.1.99.5), encoded by (WP_015433119.1 and WP_015433120.1) or (WP_015433118.1 and WP_015433119.1 and WP_015433120.1).
- 2-Demethylmenaquinol 8 [cytosol] + H+ [extracellular space] + Trimethylamine N-oxide [extracellular space] → 2-Demethylmenaquinone 8 [cytosol] + H2O [extracellular space] + Trimethylamine [extracellular space]. Trimethylamine N-oxide reductase (demethylmenaquinol 8), encoded by WP_015432577.1 and WP_015432581.1.

Subsystem: Oxidative Phosphorylation